Coenzyme metabolism > tetrapyrrol biosynthesis > 5-aminolevulinic acid formation > glutamate-1-semialdehyde-2,1-aminomutase
Erigeron canadensis, MapMan bin assignment (PLAZA 5.0)

Identifier: 7.12.1.4
Parent bin: Coenzyme metabolism > tetrapyrrol biosynthesis > 5-aminolevulinic acid formation

Genes assigned to this bin (2):
- ECA232G0449
- ECA247G3132
